A KEGG organism pathway
Organism: Acetobacter pasteurianus IFO 3283-07 (Prokaryotes > Bacteria > Alphaproteobacteria > Acetobacter)
Derived from the reference map by orthology, which does not show that the pathway is active here.

[Reactions]
  5-Aminopentanoate <=> 5-Oxopentanoate. 5-Aminopentanoate + 2-Oxoglutarate <=> 5-Oxopentanoate + L-Glutamate (R02274, EC 2.6.1.48). Catalysed by 4-aminobutyrate aminotransferase / (S)-3-amino-2-methylpropionate transaminase / 5-aminovalerate transaminase: APA07_25330.
  5-Oxopentanoate <=> Glutarate. 5-Oxopentanoate + NAD+ + H2O <=> Glutarate + NADH + H+ (R02401, EC 1.2.1.20). Catalysed by succinate-semialdehyde dehydrogenase / glutarate-semialdehyde dehydrogenase: APA07_00240, APA07_40440, APA07_13150, APA07_22400, APA07_20540.
  Delta1-Piperideine-2-carboxylate => L-Pipecolate. L-Pipecolate + NADP+ <=> Delta1-Piperideine-2-carboxylate + NADPH + H+ (R02203, EC 1.5.1.1). Catalysed by 1-piperideine-2-carboxylate/1-pyrroline-2-carboxylate reductase [NAD(P)H]: APA07_08140.
  [Dihydrolipoyllysine-residue succinyltransferase] S-glutaryldihydrolipoyllysine => Glutaryl-CoA. Glutaryl-CoA + Enzyme N6-(dihydrolipoyl)lysine <=> CoA + [Dihydrolipoyllysine-residue succinyltransferase] S-glutaryldihydrolipoyllysine (R02571, EC 2.3.1.61). Catalysed by 2-oxoglutarate dehydrogenase E2 component (dihydrolipoamide succinyltransferase): APA07_07670.
  Enzyme N6-(dihydrolipoyl)lysine => Enzyme N6-(lipoyl)lysine. Enzyme N6-(dihydrolipoyl)lysine + NAD+ <=> Enzyme N6-(lipoyl)lysine + NADH + H+ (R07618, EC 1.8.1.4). Catalysed by dihydrolipoyl dehydrogenase: APA07_07680, APA07_12150.
  5-Aminopentanal => 5-Aminopentanoate. 5-Aminopentanal + NAD+ + H2O <=> 5-Aminopentanoate + NADH + H+ (R12215, EC 1.2.1.19). Catalysed by aminobutyraldehyde dehydrogenase: APA07_22210.
  L-Lysine <=> (3S)-3,6-Diaminohexanoate (R00461, EC 5.4.3.2). Catalysed by lysine 2,3-aminomutase: APA07_02760.
  Acetoacetate + Butanoyl-CoA => Acetoacetyl-CoA. Butanoyl-CoA + Acetoacetate <=> Butanoic acid + Acetoacetyl-CoA (R01365, EC 2.8.3.9). Catalysed by acetate CoA/acetoacetate CoA-transferase beta subunit: APA07_05690.
  Delta1-Piperideine-2-carboxylate => L-Pipecolate. L-Pipecolate + NAD+ <=> Delta1-Piperideine-2-carboxylate + NADH + H+ (R02201, EC 1.5.1.1). Catalysed by 1-piperideine-2-carboxylate/1-pyrroline-2-carboxylate reductase [NAD(P)H]: APA07_08140.
  4-Trimethylammoniobutanal => 4-Trimethylammoniobutanoate. 4-Trimethylammoniobutanal + NAD+ + H2O <=> 4-Trimethylammoniobutanoate + NADH + H+ (R03283, EC 1.2.1.3). Catalysed by aldehyde dehydrogenase (NAD+): APA07_20430.

Name of this pathway: Lysine degradation - Acetobacter pasteurianus IFO 3283-07
KEGG pathway apu00310
Class: Metabolism > Amino acid metabolism
